Carbohydrate-active enzymes of one genome, by CAZy family (locus or protein name [GenBank protein]).
Glycoside Hydrolases (GH) in 70 proteins; GlycosylTransferases (GT) in 41 proteins; Polysaccharide Lyases (PL) in 3 proteins; Carbohydrate Esterases (CE) in 7 proteins; Carbohydrate-Binding Modules (CBM) in 13 proteins

GH2
  EBA18_20805 [QBN92064.1]
  EBA18_16025 [QBN92855.1]
GH3
  EBA18_11085 [QBN92781.1]
  EBA18_11050 [QBN92778.1]
  EBA18_21910 [QBN92209.1]
  EBA18_01740 [QBN89412.1]
  EBA18_16030 [QBN91396.1]
  EBA18_15600 [QBN92850.1]
GH5
  EBA18_23885 [QBN92473.1]
  EBA18_23875 [QBN92472.1]
  EBA18_23895 [QBN92474.1]
GH5+CBM2
  EBA18_21285 [QBN92936.1]
GH5+CBM63
  EBA18_21400 [QBN92147.1]
GH6
  EBA18_21395 [QBN92146.1]
GH10
  EBA18_01710 [QBN89408.1]
GH12
  EBA18_05740 [QBN92678.1]
GH13
  EBA18_05820 [QBN89976.1]
  EBA18_00960 [QBN89310.1]
  EBA18_00565 (TreY) [QBN89263.1]
  EBA18_00955 (TreS) [QBN89309.1]
GH15
  EBA18_18000 [QBN91661.1]
GH18
  EBA18_16010 [QBN91395.1]
GH19
  EBA18_17325 [QBN92877.1]
  EBA18_07770 [QBN90238.1]
GH23
  EBA18_04190 [QBN92655.1]
  EBA18_13755 [QBN91076.1]
GH23+CBM50
  EBA18_07885 [QBN90253.1]
  EBA18_05515 [QBN89934.1]
GH28
  EBA18_13375 [QBN92815.1]
GH29
  EBA18_16005 [QBN91394.1]
  EBA18_15760 [QBN91353.1]
GH30
  EBA18_19440 [QBN91869.1]
GH31
  EBA18_09810 [QBN92757.1]
GH33
  EBA18_16130 [QBN91411.1]
GH35
  EBA18_08605 (fragment) [QBN90353.1]
  EBA18_16105 [QBN91408.1]
  EBA18_08615 [QBN90354.1]
GH37
  EBA18_21345 (TreA) [QBN92139.1]
GH43
  EBA18_24080 [QBN92500.1]
  EBA18_01680 [QBN89405.1]
  EBA18_08655 [QBN90361.1]
GH43+CBM91
  EBA18_01745 [QBN92608.1]
GH51
  EBA18_07020 [QBN90150.1]
GH67
  EBA18_01760 [QBN89415.1]
GH73
  EBA18_12840 (FlgJ) [QBN90945.1]
GH77
  EBA18_00560 (MalQ) [QBN92583.1]
GH84
  EBA18_01030 [QBN89313.1]
GH89
  EBA18_20800 [QBN92063.1]
GH92
  EBA18_16095 [QBN91407.1]
GH94
  EBA18_23610 [QBN92980.1]
GH98+CBM35
  EBA18_20080 [QBN91962.1]
GH103
  EBA18_23855 [QBN92469.1]
  EBA18_20970 (MltB) [QBN92086.1]
GH104
  EBA18_09690 (fragment) [QBN90505.1]
GH115
  EBA18_23605 [QBN92441.1]
GH121
  EBA18_08650 [QBN90360.1]
GH125
  EBA18_16090 [QBN91406.1]
GH144
  EBA18_12315 [QBN90867.1]
GH146
  EBA18_08700 [QBN90366.1]
GH186
  EBA18_01170 [QBN89332.1]
GHnc
  EBA18_24780 [QBN93017.1]
  EBA18_00480 [QBN89250.1]
  EBA18_04525 (MltG) [QBN89809.1]
  EBA18_20965 [QBN92085.1]
GT1
  EBA18_14820 (fragment) [QBN91210.1]
GT2
  EBA18_03365 [QBN89625.1]
  EBA18_04405 [QBN89790.1]
  EBA18_20760 (PgaC) [QBN92055.1]
  EBA18_21235 (MdoH) [QBN92126.1]
  EBA18_22915 [QBN92352.1]
  EBA18_15870 [QBN91370.1]
  EBA18_22690 [QBN92318.1]
  EBA18_22100 [QBN92239.1]
  EBA18_09350 [QBN90457.1]
GT2+GT2
  EBA18_03965 [QBN92651.1]
  EBA18_12945 [QBN90966.1]
GT2+GTnc
  EBA18_16255 [QBN91428.1]
GT4
  EBA18_08365 [QBN90324.1]
  EBA18_09385 [QBN90462.1]
  EBA18_09380 [QBN90461.1]
  EBA18_03970 [QBN89721.1]
  EBA18_05365 [QBN89916.1]
  EBA18_04730 [QBN89840.1]
GT5
  EBA18_00545 (GlgA) [QBN89260.1]
GT9
  EBA18_05615 [QBN89947.1]
GT19
  EBA18_15075 [QBN92842.1]
GT20
  EBA18_18005 (OtsA) [QBN91662.1]
GT25
  EBA18_21695 [QBN92182.1]
GT26
  EBA18_08390 [QBN92725.1]
GT28
  EBA18_20285 (MurG) [QBN91989.1]
GT30
  EBA18_04745 [QBN89843.1]
GT32
  EBA18_10430 [QBN90605.1]
GT41
  EBA18_19390 [QBN91861.1]
GT51
  EBA18_16250 (MrcB) [QBN91427.1]
  EBA18_06165 [QBN90023.1]
  EBA18_15875 [QBN91371.1]
GT70
  EBA18_08380 [QBN90327.1]
GT94
  EBA18_08370 [QBN90325.1]
GT119
  EBA18_20290 (FtsW) [QBN91990.1]
  EBA18_21035 (RodA) [QBN92094.1]
GT121
  EBA18_22105 [QBN92240.1]
  EBA18_04735 [QBN89841.1]
GTnc
  EBA18_04365 [QBN89785.1]
  EBA18_20530 [QBN92029.1]
PL1
  EBA18_04195 [QBN89757.1]
PL4
  EBA18_05750 [QBN89965.1]
PL9
  EBA18_11635 (fragment) [QBN90771.1]
CE4
  EBA18_02065 (PuuE) [QBN89459.1]
CE4+GH153
  EBA18_20755 (PgaB) [QBN92054.1]
CE8
  EBA18_13360 [QBN91022.1]
CE9
  EBA18_20770 (NagA) [QBN92057.1]
CE11
  EBA18_20255 [QBN91983.1]
CE12
  EBA18_23975 (fragment) [QBN92484.1]
CE20
  EBA18_01755 [QBN89414.1]
CBM48+GH13
  EBA18_00555 (TreZ) [QBN89262.1]
  EBA18_00950 (GlgB) [QBN89308.1]
  EBA18_17730 (GlgX) [QBN91622.1]
  EBA18_00575 (GlgX) [QBN89265.1]
  EBA18_00550 [QBN89261.1]
CBM50
  EBA18_22130 [QBN92245.1]
  EBA18_09565 [QBN92748.1]

Name of this entry: Xanthomonas oryzae pv. oryzae CIAT.